7,8-dihydroneopterin triphosphate biosynthesis in Nocardia asteroides NBRC 15531

Class: Cofactor biosynthesis. Proteins placed by automatic annotation (unreviewed entries).

Sub-pathway: 7,8-dihydroneopterin triphosphate from GTP
Step 1 of 1: GTP cyclohydrolase I (EC 3.5.4.16). Genes: folE (NCAST_25_00900, U5EBG6)
  GTP + H2O = 7,8-dihydroneopterin 3'-triphosphate + formate + H(+) [RHEA:17473]
